Cellular respiration > oxidative phosphorylation > ATP synthase complex > membrane MF0 subcomplex
Brassica oleracea, MapMan bin assignment (PLAZA 5.0)

Identifier: 2.4.6.1
Parent bin: Cellular respiration > oxidative phosphorylation > ATP synthase complex
Child terms with annotated genes: Cellular respiration > oxidative phosphorylation > ATP synthase complex > membrane MF0 subcomplex > subunit a (2); Cellular respiration > oxidative phosphorylation > ATP synthase complex > membrane MF0 subcomplex > subunit b (4); Cellular respiration > oxidative phosphorylation > ATP synthase complex > membrane MF0 subcomplex > subunit c (4); Cellular respiration > oxidative phosphorylation > ATP synthase complex > membrane MF0 subcomplex > subunit d (3); Cellular respiration > oxidative phosphorylation > ATP synthase complex > membrane MF0 subcomplex > subunit g (8); Cellular respiration > oxidative phosphorylation > ATP synthase complex > membrane MF0 subcomplex > subunit A6L (3); Cellular respiration > oxidative phosphorylation > ATP synthase complex > membrane MF0 subcomplex > subunit ATP6 (3)

Cellular respiration > oxidative phosphorylation > ATP synthase complex > membrane MF0 subcomplex > subunit a (2):
- BolSC28t60307H
- BolSC28t60364H

Cellular respiration > oxidative phosphorylation > ATP synthase complex > membrane MF0 subcomplex > subunit b (4):
BolC1t03447H, BolC3t17989H, BolSC28t60309H, BolSC28t60365H

Cellular respiration > oxidative phosphorylation > ATP synthase complex > membrane MF0 subcomplex > subunit c (4):
- BolSC28t60384H
- BolSC28t60392H
- BolSC28t60418H
- BolC1t03457H

Cellular respiration > oxidative phosphorylation > ATP synthase complex > membrane MF0 subcomplex > subunit d (3):
- BolC4t25651H
- BolC7t45207H
- BolC8t50374H

Cellular respiration > oxidative phosphorylation > ATP synthase complex > membrane MF0 subcomplex > subunit g (8):
- BolC1t00960H
- BolC1t02137H
- BolC3t21236H
- BolC5t34866H
- BolC7t40669H
- BolC7t45965H
- BolC7t46169H
- BolC8t48656H

Cellular respiration > oxidative phosphorylation > ATP synthase complex > membrane MF0 subcomplex > subunit A6L (3):
BolC1t03437H, BolSC28t60326H, BolSC28t60430H

Cellular respiration > oxidative phosphorylation > ATP synthase complex > membrane MF0 subcomplex > subunit ATP6 (3):
BolC2t07335H, BolC3t13802H, BolC9t58064H
